Organism: Nitrosopumilus piranensis. Proteins placed by automatic annotation (unreviewed entries).

Member: cyclic dehypoxanthinyl futalosine synthase (EC 1.21.98.1). Genes: mqnC (NPIRD3C_1720, A0A0C5CCM5)
  dehypoxanthine futalosine + S-adenosyl-L-methionine = cyclic dehypoxanthinylfutalosinate + 5'-deoxyadenosine + L-methionine + H(+) [RHEA:33083]
Member: 5,8-dihydroxy-2-naphthoate synthase (EC 4.1.99.29). Genes: mqnD (NPIRD3C_1493, A0A0C5C076)
  cyclic dehypoxanthinylfutalosinate = 1,4-dihydroxy-6-naphthoate + dihydroxyacetone [RHEA:33087]
Other members. Genes: NPIRD3C_1239 (A0A0C5BW06)

Pathway: menaquinone biosynthesis (quinol/quinone metabolism) in Nitrosopumilus piranensis.
